L-proline degradation into L-glutamate in Pontibacter arcticus

Class: Amino-acid degradation. Proteins placed by automatic annotation (unreviewed entries).

Sub-pathway: L-glutamate from L-proline
Step 2 of 2: L-glutamate gamma-semialdehyde dehydrogenase (EC 1.2.1.88). Genes: pruA (DP923_09980, A0A364RCY2)
  L-glutamate 5-semialdehyde + NAD(+) + H2O = L-glutamate + NADH + 2 H(+) [RHEA:30235]
